Lipopolysaccharide biosynthesis in Bacteroides sartorii (metagenomic species pangenome msp_0971)
Subsystem of Gut microbiome atlas model msp_0971, a genome-scale metabolic model of Bacteroides sartorii (metagenomic species pangenome msp_0971). It holds 8 reactions.
The model file names no subsystems; reactions are grouped by the subsystem or pathway that their identifiers have in BiGG, VMH, KEGG or MetaCyc, so a group may be only a fragment of its pathway.

- H2O + Phosphoenolpyruvate + D-Arabinose5-phosphate -> Phosphate + H+ + 3-Deoxy-D-manno-octulosonate8-phosphate in the cytosol. 2-Dehydro-3-deoxy-D-octonate-8-phosphate (EC 2.5.1.55, 4.1.2.16), no gene assigned.
- H2O + 3-Deoxy-D-manno-octulosonate8-phosphate -> Phosphate + H+ + KDO in the cytosol. 3-Deoxy-D-manno-octulosonate-8-phosphate 8-phosphohydrolase (EC 3.1.3.45), no gene assigned.
- CTP + KDO -> PPi + CMP-KDO in the cytosol. CTP:3-deoxy-D-manno-octulosonate cytidylyltransferase (EC 2.7.7.38), no gene assigned.
- H2O + UDP-2,3-bis(3-hydroxytetradecanoyl)glucosamine -> UMP + Lipid X in the cytosol. UDP-2,3-bis(3-hydroxytetradecanoyl)glucosamine diphosphatase (EC 3.6.1.-), no gene assigned.
- UDP-2,3-bis(3-hydroxytetradecanoyl)glucosamine + Lipid X <-> UDP + Lipid A disaccharide in the cytosol. UDP-2,3-bis(3-hydroxytetradecanoyl)-beta-D-glucosamine:2,3-bis-(3- (EC 2.4.1.182), no gene assigned.
- UDP-N-acetylglucosamine + HMA -> UDP-3-O-(beta-hydroxymyristoyl)-N-acetylglucosamine + ACP in the cytosol. (R)-3-Hydroxytetradecanoly-[acyl-carrier-protein]:UDP-N-acetyl- (EC 2.3.1.129), no gene assigned.
- H2O + UDP-3-O-(beta-hydroxymyristoyl)-N-acetylglucosamine -> Acetate + UDP-3-O-(beta-hydroxymyristoyl)-D-glucosamine in the cytosol. UDP-3-O-acetylglucosamine deacetylase (EC 3.5.1.-), no gene assigned.
- kdo2-lipid iva + Dodecanoyl-ACP -> Lauroyl-KDO2-lipid IV(A) + ACP in the cytosol. Endotoxin Synthesis (lauroyl transferase) (EC 2.3.1.-), no gene assigned.